Glycerolipid metabolism - Martelella mediterranea
KEGG pathway mmed00561
Organism: Martelella mediterranea (Prokaryotes > Bacteria > Alphaproteobacteria > Martelella)
Derived from the reference map by orthology, which does not show that the pathway is active here.
Class: Metabolism > Lipid metabolism

[Reactions]
- 1-Acyl-sn-glycerol 3-phosphate => Phosphatidate. Phosphatidate + CoA <=> 1-Acyl-sn-glycerol 3-phosphate + Acyl-CoA (R02241, EC 2.3.1.51). Catalysed by 1-acyl-sn-glycerol-3-phosphate acyltransferase: Mame_02214.
- UDP-glucose => UDP-6-sulfoquinovose. UDP-glucose + Sulfite <=> UDP-6-sulfoquinovose + H2O (R05775, EC 3.13.1.1). Catalysed by UDP-sulfoquinovose synthase: galE_3 (Mame_02418).
- Glycerol => sn-Glycerol 3-phosphate. ATP + Glycerol <=> ADP + sn-Glycerol 3-phosphate (R00847, EC 2.7.1.30). Catalysed by glycerol kinase: glpK_1 (Mame_00456), glpK_2 (Mame_01097).
- Acyl phosphate + sn-Glycerol 3-phosphate => 1-Acyl-sn-glycerol 3-phosphate. Acyl phosphate + sn-Glycerol 3-phosphate <=> 1-Acyl-sn-glycerol 3-phosphate + Orthophosphate (R12241, EC 2.3.1.275). Catalysed by acyl phosphate:glycerol-3-phosphate acyltransferase: plsY (Mame_04043).
- 1,2-Diacyl-sn-glycerol => Phosphatidate. ATP + 1,2-Diacyl-sn-glycerol <=> ADP + Phosphatidate (R02240, EC 2.7.1.107). Catalysed by diacylglycerol kinase (ATP): dgkA (Mame_03479).
- Digalactosyl-diacylglycerol => 1,2-Diacyl-3-beta-D-galactosyl-sn-glycerol. Digalactosyl-diacylglycerol + H2O <=> 1,2-Diacyl-3-beta-D-galactosyl-sn-glycerol + D-Galactose (R04470, EC 3.2.1.22). Catalysed by alpha-galactosidase: melA_1 (Mame_00438), melA_2 (Mame_00443), melA_3 (Mame_03624).
- 1,2-Diacyl-sn-glycerol => 1,2-Diacyl-3-alpha-D-glucosyl-sn-glycerol. UDP-glucose + 1,2-Diacyl-sn-glycerol <=> UDP + 1,2-Diacyl-3-alpha-D-glucosyl-sn-glycerol (R10850, EC 2.4.1.337). Catalysed by 1,2-diacylglycerol 3-alpha-glucosyltransferase/glucuronosyltransferase: mgtA (Mame_01136).
- Glycerone => Glycerone phosphate. Phosphoenolpyruvate + Glycerone <=> Pyruvate + Glycerone phosphate (R01012, EC 2.7.1.121). Catalysed by phosphoenolpyruvate---glycerone phosphotransferase subunit DhaK: dhaK_1 (Mame_02107), dhaK_2 (Mame_02109); phosphoenolpyruvate---glycerone phosphotransferase subunit DhaL: dhaL (Mame_02108).
- D-Glyceraldehyde <=> D-Glycerate. D-Glyceraldehyde + NAD+ + H2O <=> D-Glycerate + NADH + H+ (R01752, EC 1.2.1.3). Catalysed by aldehyde dehydrogenase (NAD+): ald_1 (Mame_00824), ald_2 (Mame_00936), ald_3 (Mame_01416).
- D-Glycerate => 2-Phospho-D-glycerate. D-Glycerate + ATP <=> 2-Phospho-D-glycerate + ADP (R08572, EC 2.7.1.165). Catalysed by glycerate 2-kinase: ttuD (Mame_02237).
- Acyl-[acyl-carrier protein] => Acyl phosphate. Acyl-[acyl-carrier protein] + Orthophosphate <=> Acyl phosphate + Acyl-carrier protein (R12240, EC 2.3.1.274). Catalysed by phosphate acyltransferase: plsX (Mame_02002).
